L-methionine biosynthesis via de novo pathway in Clostridium isatidis

Class: Amino-acid biosynthesis. Proteins placed by automatic annotation (unreviewed entries).

Sub-pathway: L-homoserine from L-aspartate
Step 1 of 3: aspartate kinase (EC 2.7.2.4). Genes: BEN51_00525 (A0A343J937), BEN51_05320 (A0A343JBJ9), BEN51_12250 (A0A343JF91)
  L-aspartate + ATP = 4-phospho-L-aspartate + ADP [RHEA:23776]
Step 2 of 3: aspartate-semialdehyde dehydrogenase (EC 1.2.1.11). Genes: asd (BEN51_03730, A0A343JAR0), asd (BEN51_12245, A0A343JF90)
  L-aspartate 4-semialdehyde + phosphate + NADP(+) = 4-phospho-L-aspartate + NADPH + H(+) [RHEA:24284]
Step 3 of 3: homoserine dehydrogenase (EC 1.1.1.3). Genes: BEN51_00530 (A0A343J938), BEN51_01720 (A0A343J9P5)
  L-homoserine + NADP(+) = L-aspartate 4-semialdehyde + NADPH + H(+) [RHEA:15761]

Sub-pathway: L-methionine from L-homocysteine (MetE route)
Step 1 of 1: 5-methyltetrahydropteroyltriglutamate--homocysteine S-methyltransferase (EC 2.1.1.14). Genes: metE (BEN51_12295, A0A343JG64)
  5-methyltetrahydropteroyltri-L-glutamate + L-homocysteine = tetrahydropteroyltri-L-glutamate + L-methionine [RHEA:21196]

Sub-pathway: O-acetyl-L-homoserine from L-homoserine
Step 1 of 1: homoserine O-acetyltransferase (EC 2.3.1.31). Genes: metAA (BEN51_05180, A0A343JBH4)
  L-homoserine + acetyl-CoA = O-acetyl-L-homoserine + CoA [RHEA:13701]
